LPS lipid A biosynthesis in Allomesorhizobium camelthorni

Class: Bacterial outer membrane biogenesis. Proteins placed by automatic annotation (unreviewed entries).

Member: glucosamine-1-phosphate N-acetyltransferase (EC 2.3.1.157); UDP-N-acetylglucosamine diphosphorylase (EC 2.7.7.23). Genes: glmU (G6N73_14410, A0A6G4WDP2)
  alpha-D-glucosamine 1-phosphate + acetyl-CoA = N-acetyl-alpha-D-glucosamine 1-phosphate + CoA + H(+) [RHEA:13725]
  N-acetyl-alpha-D-glucosamine 1-phosphate + UTP + H(+) = UDP-N-acetyl-alpha-D-glucosamine + diphosphate [RHEA:13509]
Member: UDP-3-O-(3-hydroxymyristoyl)glucosamine N-acyltransferase (EC 2.3.1.191). Genes: lpxD (G6N73_20030, A0A6G4WF55)
  a UDP-3-O-[(3R)-3-hydroxyacyl]-alpha-D-glucosamine + a (3R)-hydroxyacyl-[ACP] = a UDP-2-N,3-O-bis[(3R)-3-hydroxyacyl]-alpha-D-glucosamine + holo-[ACP] + H(+) [RHEA:53836]
